Target: Cd63
Organism: Mus musculus (translated from human by orthology)
Evidence: text mining, prediction, high-throughput screens or automatic expansion of pathway diagrams; not curated as such by hand
Identifier: P41731
Protein name: CD63 antigen

Text-mined or predicted regulation:
- Bcl6 (B-cell lymphoma 6 protein homolog) induces transcription of Cd63 [ExTRI; PMID 21270405]
- Transcription factors without a cited paper, each regulates transcription of Cd63: Ctcf, Egr1 [ENCODE-proximal, PAZAR, DoRothEA confidence D]; E2f4 [ARACNe-GTEx, PAZAR, DoRothEA confidence D]; Elf1, Rad21, Zbtb7a [ENCODE-proximal]; Ets1, Fos, Mitf, Stat1, Tfap2c [PAZAR, DoRothEA confidence D]; Znf318 [ReMap, DoRothEA confidence D]